L-cysteine biosynthesis in Sphingobium quisquiliarum P25

Class: Amino-acid biosynthesis. Proteins placed by automatic annotation (unreviewed entries).

Sub-pathway: L-cysteine from L-serine
Step 2 of 2: cysteine synthase (EC 2.5.1.47). Genes: L288_03575 (T0IHK7)
  O-acetyl-L-serine + hydrogen sulfide = L-cysteine + acetate [RHEA:14829]
